Organism: Mus musculus (translated from human by orthology)

Regulation collected from pathway and interaction resources:
1. Esr1 (Estrogen receptor) regulates transcription of [this gene product] [HTRIdb; PMID 18414489]
2. Smarca4 (SWI/SNF-related matrix-associated actin-dependent regulator of chromatin subfamily A member 4) regulates transcription of [this gene product] [PAZAR; PMID 19505939]
3. Binding partners, no direction known: Acp1 [HPRD, SPIKE; PMID 16169070]; Calm1 [HPRD, SPIKE; PMID 16169070]; Capzb [HPRD, SPIKE; PMID 16169070]; Eps8 [HPRD, SPIKE; PMID 16169070]; Itsn1 [HPRD, SPIKE; PMID 16169070]; Trp53bp2 [HPRD, SPIKE; PMID 16169070, 16713569]; Usp13 [HPRD, SPIKE; PMID 16169070]

Target: Mrpl20
Identifier: Q9CQL4
Protein name: Large ribosomal subunit protein bL20m